# Amino acid metabolism > biosynthesis > glutamate family > glutamate-derived amino acids > proline > main pathway > pyrroline-5-carboxylate synthetase

Organism: Tarenaya hassleriana
Source: MapMan bin assignment (PLAZA 5.0)

Genes assigned to this bin (2):
- THA.LOC104824302
- THA.LOC104810068

Identifier: 4.1.1.1.4.1.1
Parent bin: Amino acid metabolism > biosynthesis > glutamate family > glutamate-derived amino acids > proline > main pathway
